Organism: Homo sapiens

Components:
FRMD3 (FERM domain-containing protein 3, UniProt A2A2Y4)
C15orf61 (Uncharacterized protein C15orf61, UniProt A6NNL5)
LCLAT1 (Lysocardiolipin acyltransferase 1, UniProt Q6UWP7)
ADAM32 (Disintegrin and metalloproteinase domain-containing protein 32, UniProt Q8TC27)

hu.MAP: huMAP3_14798.1
Evidence: machine learning method evidence used in automatic assertion (ECO:0008004)

Complex: Predicted complex ADAM32-C15orf61-FRMD3-LCLAT1
Complex Portal accession: CPX-23581